Quorum sensing - Cognatishimia activa
KEGG pathway cact02024
Organism: Cognatishimia activa (Prokaryotes > Bacteria > Alphaproteobacteria > Cognatishimia)
Genes are placed on KEGG's reference pathway by orthology. The organism may not use every step.
Only part of this genome's gene assignments is listed here.
Class: Cellular Processes > Cellular community - prokaryotes

Quorum sensing (QS) is a regulatory system that allows bacteria to share information about cell density and adjust gene expression accordingly. All QS bacteria produce and release chemical signal molecules called autoinducers (AIs) that increase in concentration as a function of cell density. The most commonly studied AIs belong to one of the following three categories: acylated homoserine lactones, also referred to as AI-1, used by Gram-negative bacteria; peptide signals, used by Gram-positive bacteria; and AI-2, used by both Gram-negative and Gram-positive bacteria. QS can be divided into at least 4 steps: production of AIs by the bacterial cell; release of AIs, either actively or passively, into the surrounding environment; recognition of AIs by specific receptors; and leading to changes in gene regulation once they exceed a threshold concentration. The processes controlled by QS include virulence, competence, conjugation, antibiotic production, motility, sporulation, and biofilm formation.

## Genes
ribA (HZ995_07310): GTP cyclohydrolase II [K01497; EC 3.5.4.25]
HZ995_05675: AMP-binding protein [K01897; EC 6.2.1.3]
HZ995_05660: branched-chain amino acid ABC transporter permease [K01998]
HZ995_07775: ABC transporter substrate-binding protein [K01999]
secA (HZ995_05925): preprotein translocase subunit SecA [K03070; EC 7.4.2.8]
secB (HZ995_06225): preprotein translocase subunit SecB [K03071]
secE (HZ995_09170): preprotein translocase subunit SecE [K03073]
secG (HZ995_00570): preprotein translocase subunit SecG [K03075]
secY (HZ995_09435): preprotein translocase subunit SecY [K03076]
ffh (HZ995_08555): signal recognition particle subunit SRP54 [K03106; EC 3.6.5.4]
ftsY (HZ995_02655): fused signal recognition particle receptor [K03110]
yajC (HZ995_12775): preprotein translocase subunit YajC [K03210]
yidC (HZ995_09595): YidC/Oxa1 family membrane protein insertase [K03217]
hfq (HZ995_15005): host factor-I protein [K03666]
ribD (HZ995_00120): diaminohydroxyphosphoribosylaminopyrimidine deaminase / 5-amino-6-(5-phosphoribosylamino)uracil reductase [K11752; EC 3.5.4.26, 1.1.1.193]
